Glycine, serine and threonine metabolism in Methylobacterium nodulans ORS 2060
Subsystem of EMBL GEMs Methylobacterium nodulans ORS 2060, a genome-scale metabolic model of Methylobacterium nodulans ORS 2060. It holds 3 reactions and 7 genes.
The model file names no subsystems; reactions are grouped by the subsystem or pathway that their identifiers have in BiGG, VMH, KEGG or MetaCyc, so a group may be only a fragment of its pathway.

reaction | equation | compartment | EC | gene rule | PMID
BETALDHx: Betaine-aldehyde dehydrogenase | Betaine aldehyde + H2O + NAD+ => Glycine betaine + 2 H+ + NADH | cytosol | 1.2.1.8 | WP_015933116.1 or WP_015934068.1 | -
OBDHc: 2-Oxobutanoate dehydrogenase, cytosolic | 2-Oxobutanoate + CoA + NAD+ => CO2 + NADH + Propanoyl-CoA | cytosol | - | WP_015929958.1 and WP_015929959.1 and WP_015929960.1 and WP_015930233.1 | -
SER_AL: SER AL | L-Serine => H+ + Pyruvate + Ammonia | cytosol | 4.3.1.19 | WP_015931708.1 | -